One subsystem of iWV1314 (panAsp-GEM), a genome-scale metabolic model of Aspergillus oryzae: 14 reactions and 9 genes.

- CO2 [extracellular space] ⇌ CO2 [cytosol]. CO2 plasma membrane transport, no gene assigned.
- H2O [extracellular space] ⇌ H2O [cytosol]. H2O plasma membrane transport, no gene assigned.
- oxygen [extracellular space] → oxygen [cytosol]. O2 plasma membrane transport, no gene assigned.
- phosphate [extracellular space] → phosphate [cytosol]. H3PO4 plasma membrane transport, no gene assigned.
- sulfite [extracellular space] → sulfite [cytosol]. H2SO3 plasma membrane transport, no gene assigned.
- sulfate [extracellular space] → sulfate [cytosol]. Sulfate transporter, encoded by AO090003000798.
- sulfate [extracellular space] → sulfate [cytosol]. Sulfate transporter, encoded by AO090009000456.
- NH3 [extracellular space] → NH3 [cytosol]. Ammonium transporter, encoded by AO090038000314.
- NH3 [extracellular space] → NH3 [cytosol]. Ammonium transporter, encoded by AO090001000707.
- NH3 [extracellular space] → NH3 [cytosol]. Ammonium transporter, encoded by AO090026000749.
- nitrate [extracellular space] → nitrate [cytosol]. Nitrate permease, encoded by AO090012000623.
- sodium [extracellular space] ⇌ sodium [cytosol] + hydrogen [extracellular space]. Na+/H+ exchanger, encoded by AO090102000102.
- hydrogen [extracellular space] + potassium [extracellular space] ⇌ potassium [cytosol]. Potassium ion transporter, encoded by AO090102000343.
- hydrogen [extracellular space] + potassium [extracellular space] ⇌ potassium [cytosol]. Potassium ion transporter, encoded by AO090011000734.

Subsystem: Transport, plasma membrane (Other compounds)